A KEGG organism pathway
Organism: Acidithiobacillus ferrivorans (Prokaryotes > Bacteria > other Pseudomonadota > Acidithiobacillus)
Projected from a reference pathway through KEGG orthologs, so not all of it need apply to this organism.

[Reactions]
Toluene => Benzyl alcohol. Benzyl alcohol + 2 Oxidized ferredoxin + H2O <=> Toluene + Oxygen + 2 Reduced ferredoxin + 2 H+ (R02550, EC 1.14.15.26, 1.14.13.-). Catalysed by toluene monooxygenase system ferredoxin subunit: Acife_1627.
Toluene => 3-Cresol. Toluene + Oxygen + NADPH + H+ <=> 3-Cresol + NADP+ + H2O (R03562, EC 1.14.13.-). Catalysed by toluene monooxygenase system ferredoxin subunit: Acife_1627.
Toluene => 4-Cresol. Toluene + NADH + H+ + Oxygen <=> 4-Cresol + NAD+ + H2O (R05666, EC 1.14.13.236). Catalysed by toluene monooxygenase system ferredoxin subunit: Acife_1627.
3-Chloro-2-methyldienelactone => 3-Chloro-2-methylmaleylacetate. 3-Chloro-2-methyldienelactone + H2O <=> 3-Chloro-2-methylmaleylacetate (R09220, EC 3.1.1.45). Catalysed by carboxymethylenebutenolidase: Acife_1209.
2-Chloro-5-methyl-cis-dienelactone => 2-Chloro-5-methylmaleylacetate. 2-Chloro-5-methyl-cis-dienelactone + H2O <=> 2-Chloro-5-methylmaleylacetate (R09222, EC 3.1.1.45). Catalysed by carboxymethylenebutenolidase: Acife_1209.

This pathway is Toluene degradation - Acidithiobacillus ferrivorans.
KEGG pathway afi00623
Class: Metabolism > Xenobiotics biodegradation and metabolism
